Organism: Carica papaya
Source: MapMan bin assignment (PLAZA 5.0)

Genes assigned to this bin (1):
- Cpa.g.sc3.424

MapMan bin: Protein biosynthesis > mRNA quality control > NMD Nonsense-Mediated Decay > eRF1-eRF3 aberrant mRNA detection complex > GTPase component eRF3
Identifier: 17.3.2.1.2
Parent bin: Protein biosynthesis > mRNA quality control > NMD Nonsense-Mediated Decay > eRF1-eRF3 aberrant mRNA detection complex
